2662455.3 (emmamglass/ProbioticsAndWomensHealth): Propanoate metabolism
Organism: Paraclostridium dentum
10 reactions and 19 genes.
The model file names no subsystems; reactions are grouped by the subsystem or pathway that their identifiers have in BiGG, VMH, KEGG or MetaCyc, so a group may be only a fragment of its pathway.
Identifiers like ctae:BGI42_07950 are KEGG genes, often of other species, which seem to stand in for this genome's matching genes.

1. Acetoacetyl-CoA:acetate CoA-transferase (rxn00990_c), EC 2.8.3.-, 2.8.3.8
   Acetate + Acetoacetyl-CoA <-> Acetyl-CoA + Acetoacetate  (cytosol)
   Genes: ctae:BGI42_07950 or crs:FQB35_13620

2. Lactoyl-CoA hydro-lyase (rxn02123_c), EC 4.2.1.54
   Lactoyl-CoA <-> Acrylyl-CoA + H2O  (cytosol)
   Genes: fnf:BSQ88_08505 or meg:DKB62_04100 or cno:NT01CX_2368

3. Propane-1,2-Diol Hydro-Lyase (rxn15325_c), EC 4.2.1.28
   (2S)-propane-1,2-diol -> H2O + Propanal  (cytosol)
   Genes: has:Halsa_0985

4. Propane-1,3-diol:NAD+ 1-oxidoreductase (rxn01710_c), EC 1.1.1.1, 1.1.1.202
   Propanal + NADH + H+ <-> Optal + NAD  (cytosol)
   Genes: yel:LC20_02023 or cbt:CLH_1935 or pdc:CDIF630_02111

5. Glycerone-Phosphate Phosphate-Lyase (Methylglyoxal-Forming) (rxn00748_c), EC 4.2.3.3
   Glycerone-phosphate -> Phosphate + 2-Oxopropanal  (cytosol)
   Genes: psor:RSJ16_03115

6. R02528 (rxn26078_c), EC 1.1.1.-
   NADPH + H+ + 2-Oxopropanal <-> Acetol + NADP  (cytosol)
   Genes: psor:RSJ16_08185

7. ATP:propanoate phosphotransferase (rxn28091_c), EC 2.7.2.1, 2.7.2.15
   Propionate + ATP <-> ADP + Propionyl phosphate  (cytosol)
   Genes: psor:RSJ16_14655

8. PTAALT-RXN (rxn28107_c), EC 2.3.1.-, 2.3.1.222, 2.3.1.8
   Propionyl-CoA + Phosphate <-> Propionyl phosphate + CoA  (cytosol)
   Genes: psor:RSJ16_15095 or pdc:CDIF630_02124 or rtg:NCTC13098_06494

9. 2-Hydroxybutyrate:NAD+ oxidoreductase (rxn00741_c), EC 1.1.1.27
   2-Hydroxybutyrate + NAD <-> NADH + H+ + 2-Oxobutyrate  (cytosol)
   Genes: psor:RSJ16_10220

10. 2-Oxobutanoate formate lyase (rxn35425_c), EC 2.3.1.-, 2.3.1.54
   CoA + 2-Oxobutyrate <-> Formate + Propionyl-CoA  (cytosol)
   Genes: psor:RSJ16_15630 or psor:RSJ16_06360 or pca:Pcar_1397